7-cyano-7-deazaguanine biosynthesis in Novosphingobium resinovorum

Class: Purine metabolism. Proteins placed by automatic annotation (unreviewed entries).

Member: 7-carboxy-7-deazaguanine synthase (EC 4.3.99.3). Genes: queE (BES08_08450, A0A1D8A3T4)
  6-carboxy-5,6,7,8-tetrahydropterin + H(+) = 7-carboxy-7-carbaguanine + NH4(+) [RHEA:27974]
Member: 7-cyano-7-deazaguanine synthase (EC 6.3.4.20). Genes: queC (BES08_15495, A0A1D8A7B2)
  7-carboxy-7-carbaguanine + NH4(+) + 2 ATP = 7-cyano-7-carbaguanine + 2 AMP + 2 diphosphate + 2 H(+) [RHEA:27982]
